Organism: Rattus norvegicus (translated from human by orthology)

Regulation collected from pathway and interaction resources:
1. E2f4 regulates transcription of [this gene product] [HTRIdb; PMID 17531812]

Target: D3ZGY9
Identifier: D3ZGY9